Photosynthesis - Nostoc sphaeroides
KEGG pathway nsh00195
Organism: Nostoc sphaeroides (Prokaryotes > Bacteria > Cyanobacteriota > Nostoc)
The steps and any description are KEGG's general ones. This genome's genes are matched to them by orthology.
Class: Metabolism > Energy metabolism

[Reactions]
Plastoquinol + Oxidized plastocyanin => Plastoquinone + Reduced plastocyanin. Plastoquinol + 2 Oxidized plastocyanin + 2 H+ <=> Plastoquinone + 2 Reduced plastocyanin + 4 H+ (R03817, EC 7.1.1.6). Catalysed by cytochrome b6-f complex iron-sulfur subunit: GXM_01875, GXM_06314, GXM_05608, GXM_07204, GXM_09036.
Plastoquinone + H2O => Plastoquinol + Oxygen. 2 H2O + 2 Plastoquinone + 4 hn <=> Oxygen + 2 Plastoquinol (R09503, EC 1.10.3.9). Catalysed by photosystem II P680 reaction center D1 protein: GXM_09369, GXM_03906, GXM_04087, GXM_05274, GXM_08162, GXM_05349, GXM_00395; photosystem II P680 reaction center D2 protein: GXM_02795, GXM_04453.
Reduced plastocyanin + Oxidized ferredoxin => Oxidized plastocyanin + Reduced ferredoxin. Reduced plastocyanin + Oxidized ferredoxin + hn <=> Oxidized plastocyanin + Reduced ferredoxin (R09542, EC 1.97.1.12). Catalysed by photosystem I P700 chlorophyll a apoprotein A1: GXM_02962; photosystem I P700 chlorophyll a apoprotein A2: GXM_02963; photosystem I iron-sulfur center: GXM_01313.

[Other genes on the map]
GXM_02682: psbB, photosystem II CP47 chlorophyll apoprotein [K02704]
GXM_04454: psbC, photosystem II CP43 chlorophyll apoprotein [K02705]
GXM_04269: psbE, photosystem II cytochrome b559 subunit alpha [K02707]
GXM_04270: psbF, photosystem II cytochrome b559 subunit beta [K02708]
GXM_04799: psbH, photosystem II PsbH protein [K02709]
GXM_04272: psbJ, photosystem II PsbJ protein [K02711]
GXM_01806: psbK, photosystem II PsbK protein [K02712]
GXM_04271: psbL, photosystem II PsbL protein [K02713]
GXM_01804: psbM, photosystem II PsbM protein [K02714]
GXM_04376: psbO, photosystem II oxygen-evolving enhancer protein 1 [K02716]
GXM_04240: psbP, photosystem II oxygen-evolving enhancer protein 2 [K02717]
GXM_02859: psbU, photosystem II PsbU protein [K02719]
GXM_04886: psbV, photosystem II cytochrome c550 [K02720]
GXM_01371: psbX, photosystem II PsbX protein [K02722]
GXM_01485: psbY, photosystem II PsbY protein [K02723]
GXM_01177: psb27, photosystem II Psb27 protein [K08902]
GXM_03145: psb28, photosystem II 13kDa protein [K08903]
GXM_02121: psaD, photosystem I subunit II [K02692]
GXM_03139: psaE, photosystem I subunit IV [K02693]
GXM_03035: psaF, photosystem I subunit III [K02694]
GXM_03036: psaJ, photosystem I subunit IX [K02697]
GXM_03224: psaK, photosystem I subunit X [K02698]
GXM_03999: psaK, photosystem I subunit X [K02698]
GXM_03038: psaL, photosystem I subunit XI [K02699]
GXM_05391: psaM, photosystem I subunit XII [K02700]
GXM_02976: psaX, photosystem I 4.8kDa protein [K02702]
GXM_05609: petA, apocytochrome f [K02634]
GXM_00970: petB, cytochrome b6 [K02635]
GXM_00969: petD, cytochrome b6-f complex subunit 4 [K02637]
GXM_02598: petG, cytochrome b6-f complex subunit 5 [K02640]
GXM_06028: petN, cytochrome b6-f complex subunit 8 [K03689]
GXM_04884: petE, plastocyanin [K02638]
GXM_00980: petF, ferredoxin [K02639]
GXM_00489: petF, ferredoxin [K02639]
GXM_00206: petF, ferredoxin [K02639]
GXM_05118: petF, ferredoxin [K02639]
GXM_06791: petF, ferredoxin [K02639]
GXM_00860: petF, ferredoxin [K02639]
GXM_04835: petH, ferredoxin--NADP+ reductase [K02641; EC 1.18.1.2]
GXM_00211: petJ, cytochrome c6 [K08906]
GXM_01753: petJ, cytochrome c6 [K08906]
GXM_09955: petJ, cytochrome c6 [K08906]
GXM_04882: petJ, cytochrome c6 [K08906]
GXM_04774: ATPF1E, F-type H+-transporting ATPase subunit epsilon [K02114]
GXM_04775: ATPF1B, F-type H+/Na+-transporting ATPase subunit beta [K02112; EC 7.1.2.2, 7.2.2.1]
GXM_05195: ATPF1G, F-type H+-transporting ATPase subunit gamma [K02115]
GXM_05194: ATPF1A, F-type H+/Na+-transporting ATPase subunit alpha [K02111; EC 7.1.2.2, 7.2.2.1]
GXM_05193: ATPF1D, F-type H+-transporting ATPase subunit delta [K02113]
GXM_05191: ATPF0B, F-type H+-transporting ATPase subunit b [K02109]
GXM_05192: ATPF0B, F-type H+-transporting ATPase subunit b [K02109]
GXM_05190: ATPF0C, F-type H+-transporting ATPase subunit c [K02110]
GXM_05189: ATPF0A, F-type H+-transporting ATPase subunit a [K02108]

[Modules complete in this genome]
F-type ATPase, prokaryotes and chloroplasts (M00157)
Photosystem II (M00161)
Photosystem I (M00163)
